AGORA2 Helicobacter pylori 26695: Fatty acid oxidation
Organism: Helicobacter pylori 26695
9 reactions and 5 genes.
Reactions are grouped by the subsystem they have in other AGORA2 strains.

1. acetyl-CoA C-acyltransferase (butanoyl-CoA) (r) (ACACT2r), EC 2.3.1.16
   Acetyl-CoA + Butanoyl-CoA <=> 3-Oxohexanoyl-CoA + Coenzyme A  (cytoplasm)
   Genes: 85962.8.peg.721 or 85962.8.peg.721

2. acetyl-CoA C-acyltransferase (hexanoyl-CoA) (r) (ACACT3r), EC 2.3.1.16
   Acetyl-CoA + Hexanoyl-CoA (n-C6:0CoA) <=> 3-Oxooctanoyl-CoA + Coenzyme A  (cytoplasm)
   Genes: 85962.8.peg.721

3. acetyl-CoA C-acyltransferase (octanoyl-CoA) (r) (ACACT4r), EC 2.3.1.16
   Acetyl-CoA + Octanoyl-CoA (n-C8:0CoA) <=> 3-Oxodecanoyl-CoA + Coenzyme A  (cytoplasm)
   Genes: 85962.8.peg.721

4. acetyl-CoA C-acyltransferase (decanoyl-CoA) (r) (ACACT5r), EC 2.3.1.16
   Acetyl-CoA + Decanoyl-CoA (n-C10:0CoA) <=> 3-Oxododecanoyl-CoA + Coenzyme A  (cytoplasm)
   Genes: 85962.8.peg.721

5. acetyl-CoA C-acyltransferase (dodecanoyl-CoA) (r) (ACACT6r), EC 2.3.1.16
   Acetyl-CoA + Dodecanoyl-CoA (n-C12:0CoA) <=> 3-Oxotetradecanoyl-CoA + Coenzyme A  (cytoplasm)
   Genes: 85962.8.peg.721

6. acetyl-CoA C-acyltransferase (tetradecanoyl-CoA) (r) (ACACT7r), EC 2.3.1.16
   Acetyl-CoA + Tetradecanoyl-CoA (n-C14:0CoA) <=> 3-oxopalmitoyl-CoA(4-) + Coenzyme A  (cytoplasm)
   Genes: 85962.8.peg.721

7. Acetyl Coenzyme A Carboxylase (ACCOAC), EC 6.4.1.2
   Acetyl-CoA + ATP + Bicarbonate => ADP + proton + Malonyl-CoA + hydrogenphosphate  (cytoplasm)
   Genes: 85962.8.peg.1242

8. Malonyl Coenzyme A-Acp Transacylase (MCOATA), EC 2.3.1.85
   acyl carrier protein + Malonyl-CoA <=> Coenzyme A + Malonyl-[acyl-carrier protein]  (cytoplasm)
   Genes: 85962.8.peg.95

9. Acetyl Coenzyme A Acp Transacylase (ACOATA), EC 2.3.1.38
   acyl carrier protein + Acetyl-CoA <=> Acetyl-ACP + Coenzyme A  (cytoplasm)
   Genes: 85962.8.peg.212 and 85962.8.peg.584